Protein biosynthesis > translation initiation > Pre-Initiation Complex (PIC) module > eIF3 mRNA-to-PIC binding complex > component eIF3k
Spirodela polyrhiza, MapMan bin assignment (MapMan store resource 545)

Identifier: 17.3.1.3.11
Parent bin: Protein biosynthesis > translation initiation > Pre-Initiation Complex (PIC) module > eIF3 mRNA-to-PIC binding complex

Genes assigned to this bin (2):
- spipo20g0017600
- spipo20g0008100
